Cagra.0007s0060 targets
Capsella grandiflora, PlantRegMap

Method: promoter scan with the factor's binding motif, no further support

Genes with the motif in their promoter (390):
Cagra.1261s0008, Cagra.0450s0020, Cagra.0824s0120, Cagra.15036s0031, Cagra.1934s0004, Cagra.20712s0001, Cagra.1085s0040, Cagra.1595s0015, Cagra.14002s0008, Cagra.2520s0001, Cagra.0684s0037, Cagra.5862s0004, Cagra.1671s0371, Cagra.23907s0008, Cagra.1361s0044, Cagra.0635s0003, Cagra.2230s0005, Cagra.1671s0072, Cagra.1036s0022, Cagra.14002s0007, Cagra.29065s0001, Cagra.2848s0008, Cagra.0897s0030, Cagra.3501s0042, Cagra.0061s0001,
Cagra.15036s0003, Cagra.1822s0072, Cagra.1013s0065, Cagra.1225s0044, Cagra.4909s0034, Cagra.0917s0051, Cagra.0407s0002, Cagra.0483s0081, Cagra.3136s0001, Cagra.5180s0003, Cagra.1365s0109, Cagra.5118s0002, Cagra.1777s0021, Cagra.0363s0003, Cagra.1671s0131, Cagra.3402s0002, Cagra.0402s0067, Cagra.0691s0006, Cagra.13393s0001, Cagra.5557s0005, Cagra.2826s0007, Cagra.1850s0031, Cagra.4091s0009, Cagra.0363s0004, Cagra.1822s0062,
Cagra.4031s0015, Cagra.0993s0018, Cagra.1535s0008, Cagra.0050s0068, Cagra.2350s0028, Cagra.2026s0014, Cagra.3055s0015, Cagra.0301s0102, Cagra.14976s0001, Cagra.9781s0002, Cagra.3782s0011, Cagra.0664s0004, Cagra.0686s0020, Cagra.1670s0011, Cagra.3126s0021, Cagra.8586s0005, Cagra.7309s0001, Cagra.1725s0018, Cagra.0084s0031, Cagra.1372s0023, Cagra.1952s0022, Cagra.4845s0013, Cagra.1787s0006, Cagra.3841s0004, Cagra.4395s0099,
Cagra.21133s0001, Cagra.0914s0003, Cagra.0090s0012, Cagra.3924s0011, Cagra.0568s0113, Cagra.0605s0063, Cagra.1232s0018, Cagra.0664s0040, Cagra.9757s0005, Cagra.4960s0002, Cagra.0277s0016, Cagra.1365s0079, Cagra.0094s0001, Cagra.2350s0031, Cagra.0094s0029, Cagra.13025s0012, Cagra.20132s0007, Cagra.25917s0002, Cagra.24786s0001, Cagra.5647s0055, Cagra.0629s0025, Cagra.1036s0054, Cagra.18459s0006, Cagra.1671s0190, Cagra.30140s0001,
Cagra.7352s0013, Cagra.4714s0005, Cagra.0202s0070, Cagra.2614s0003, Cagra.3364s0003, Cagra.8024s0004, Cagra.23907s0009, Cagra.10726s0004, Cagra.5222s0004, Cagra.2111s0001, Cagra.2337s0007, Cagra.4273s0004, Cagra.1629s0085, Cagra.6304s0001, Cagra.6745s0007, Cagra.1225s0045, Cagra.3356s0007, Cagra.1013s0025, Cagra.22666s0002, Cagra.0448s0014, Cagra.1704s0001, Cagra.1136s0015, Cagra.0483s0010, Cagra.1671s0370, Cagra.1195s0024,
Cagra.2324s0005, Cagra.0925s0034, Cagra.2104s0018, Cagra.0926s0003, Cagra.1022s0001, Cagra.1671s0225, Cagra.3356s0020, Cagra.5742s0020, Cagra.5323s0003, Cagra.7526s0002, Cagra.1136s0013, Cagra.0448s0030, Cagra.0686s0042, Cagra.3285s0016, Cagra.0389s0014, Cagra.0316s0052, Cagra.0334s0008, Cagra.5118s0027, Cagra.2475s0001, Cagra.4909s0040, Cagra.0157s0004, Cagra.0026s0022, Cagra.11220s0006, Cagra.1707s0011, Cagra.0096s0084,
Cagra.9801s0015, Cagra.0001s0021, Cagra.2310s0019, Cagra.0666s0036, Cagra.6296s0003, Cagra.3517s0008, Cagra.12804s0004, Cagra.8372s0006, Cagra.3706s0059, Cagra.7055s0003, Cagra.6152s0006, Cagra.10846s0001, Cagra.16178s0002, Cagra.1968s0061, Cagra.1777s0020, Cagra.2774s0010, Cagra.6321s0005, Cagra.0084s0032, Cagra.1150s0008, Cagra.9701s0003, Cagra.2767s0002, Cagra.0605s0054, Cagra.2704s0002, Cagra.9566s0003, Cagra.3467s0041,
Cagra.0664s0059, Cagra.0094s0020, Cagra.1508s0158, Cagra.6160s0017, Cagra.1517s0023, Cagra.1670s0010, Cagra.1671s0314, Cagra.6160s0018, Cagra.1365s0064, Cagra.0104s0012, Cagra.4909s0039, Cagra.0345s0006, Cagra.27644s0001, Cagra.1725s0019, Cagra.13895s0002, Cagra.0133s0095, Cagra.3132s0028, Cagra.3145s0008, Cagra.0202s0040, Cagra.2097s0024, Cagra.8942s0001, Cagra.2129s0006, Cagra.11026s0002, Cagra.1671s0191, Cagra.0844s0003,
Cagra.0690s0003, Cagra.1085s0064, Cagra.0839s0001, Cagra.2848s0057, Cagra.0154s0021, Cagra.1637s0012, Cagra.1013s0053, Cagra.3346s0026, Cagra.4395s0158, Cagra.1036s0055, Cagra.0568s0035, Cagra.0860s0011, Cagra.1582s0011, Cagra.4091s0021, Cagra.0998s0007, Cagra.0844s0010, Cagra.5070s0019, Cagra.27443s0001, Cagra.0686s0008, Cagra.3782s0014, Cagra.5172s0004, Cagra.1508s0136, Cagra.4396s0008, Cagra.0914s0004, Cagra.3527s0011,
Cagra.2793s0002, Cagra.0483s0004, Cagra.3356s0070, Cagra.2622s0046, Cagra.1365s0105, Cagra.1671s0198, Cagra.0239s0052, Cagra.0248s0016, Cagra.0998s0022, Cagra.0712s0035, Cagra.4268s0010, Cagra.27230s0001, Cagra.0824s0043, Cagra.2310s0020, Cagra.0612s0108, Cagra.5868s0001, Cagra.0352s0005, Cagra.3262s0016, Cagra.0751s0032, Cagra.15569s0001, Cagra.0990s0001, Cagra.0157s0001, Cagra.0631s0001, Cagra.1189s0034, Cagra.8641s0002,
Cagra.1216s0008, Cagra.0792s0006, Cagra.2623s0009, Cagra.0096s0006, Cagra.6304s0002, Cagra.1401s0001, Cagra.0084s0022, Cagra.4909s0037, Cagra.1036s0023, Cagra.2460s0019, Cagra.0716s0077, Cagra.0434s0062, Cagra.1968s0060, Cagra.5905s0002, Cagra.3356s0092, Cagra.7937s0001, Cagra.1226s0092, Cagra.7993s0003, Cagra.5647s0046, Cagra.1917s0013, Cagra.1632s0019, Cagra.0796s0015, Cagra.1008s0004, Cagra.4586s0006, Cagra.10304s0009,
Cagra.0891s0029, Cagra.3704s0004, Cagra.1655s0042, Cagra.9598s0005, Cagra.0043s0026, Cagra.5950s0004, Cagra.20893s0002, Cagra.15036s0054, Cagra.3782s0015, Cagra.2381s0010, Cagra.5070s0002, Cagra.1777s0032, Cagra.1136s0012, Cagra.1508s0157, Cagra.1642s0033, Cagra.4091s0010, Cagra.4084s0002, Cagra.1209s0006, Cagra.1952s0002, Cagra.0690s0048, Cagra.21329s0001, Cagra.0570s0040, Cagra.0239s0023, Cagra.9785s0006, Cagra.2026s0003,
Cagra.1968s0035, Cagra.6942s0048, Cagra.4444s0001, Cagra.0139s0005, Cagra.3132s0017, Cagra.1261s0007, Cagra.1981s0040, Cagra.2175s0027, Cagra.1671s0200, Cagra.6133s0011, Cagra.8333s0003, Cagra.3517s0019, Cagra.0542s0019, Cagra.4091s0016, Cagra.0998s0027, Cagra.1504s0051, Cagra.7458s0002, Cagra.3528s0011, Cagra.2622s0021, Cagra.3217s0004, Cagra.0799s0067, Cagra.8372s0013, Cagra.1365s0047, Cagra.2240s0027, Cagra.1443s0015,
Cagra.0701s0008, Cagra.5647s0047, Cagra.0691s0007, Cagra.0578s0009, Cagra.0690s0052, Cagra.0993s0034, Cagra.4538s0002, Cagra.2440s0001, Cagra.17706s0001, Cagra.3166s0037, Cagra.1642s0064, Cagra.2552s0007, Cagra.8472s0005, Cagra.0535s0006, Cagra.5058s0004, Cagra.2762s0001, Cagra.25240s0001, Cagra.29035s0001, Cagra.2622s0028, Cagra.0650s0010, Cagra.5770s0008, Cagra.5414s0005, Cagra.0716s0009, Cagra.0484s0006, Cagra.1822s0008,
Cagra.3373s0026, Cagra.9568s0009, Cagra.13063s0001, Cagra.0084s0053, Cagra.1085s0084, Cagra.1873s0012, Cagra.17591s0001, Cagra.1183s0004, Cagra.2613s0001, Cagra.28063s0002, Cagra.1232s0016, Cagra.4290s0012, Cagra.0622s0003, Cagra.1671s0341, Cagra.1704s0002, Cagra.1674s0003, Cagra.1671s0102, Cagra.6152s0007, Cagra.6767s0002, Cagra.0701s0011, Cagra.2179s0051, Cagra.3514s0010, Cagra.2117s0045, Cagra.0099s0001, Cagra.4546s0001,
Cagra.1365s0053, Cagra.1787s0004, Cagra.2204s0003, Cagra.0645s0010, Cagra.2460s0033, Cagra.0301s0065, Cagra.3325s0010, Cagra.1562s0036, Cagra.6622s0009, Cagra.5905s0012, Cagra.18742s0003, Cagra.4440s0004, Cagra.0147s0053, Cagra.1671s0316, Cagra.3823s0009
